Organism: Salvia bowleyana
Source: MapMan bin assignment (PLAZA 5.0)

Genes assigned to this bin (2):
- SalBow1G4785
- SalBow6G0122

MapMan bin: Coenzyme metabolism > chlorophyll metabolism > chlorophyll biosynthesis > Mg-protoporphyrin IX monomethylester cyclase complex > catalytic component CRD1
Identifier: 7.13.1.3.1
Parent bin: Coenzyme metabolism > chlorophyll metabolism > chlorophyll biosynthesis > Mg-protoporphyrin IX monomethylester cyclase complex
